TMEM132E
Organism: Homo sapiens
Evidence: text mining, prediction, high-throughput screens or automatic expansion of pathway diagrams; not curated as such by hand
Identifier: Q6IEE7
Protein name: Transmembrane protein 132E

Text-mined or predicted regulation:
- Transcription factors without a cited paper, each regulates transcription of TMEM132E: CTCF, E2F1, EGR1, ESR1, GATA3, PRDM14, SOX2, STAT1, TFAP2C [PAZAR, DoRothEA confidence D]

Intercellular roles and location: cell surface, plasma membrane transmembrane, transmembrane, transmembrane predicted